Phosphotransferase system (PTS) - Mannheimia haemolytica USDA-ARS-USMARC-183
KEGG pathway mhq02060
Organism: Mannheimia haemolytica USDA-ARS-USMARC-183 (Prokaryotes > Bacteria > other Gammaproteobacteria > Mannheimia)
The steps and any description are KEGG's general ones. This genome's genes are matched to them by orthology.
Class: Environmental Information Processing > Membrane transport

The phosphoenolpyruvate (PEP)-dependent phosphotransferase system (PTS) is a major mechanism used by bacteria for uptake of carbohydrates, particularly hexoses, hexitols, and disaccharides, where the source of energy is from PEP. The PTS consists of two general components, enzyme I (EI) and histidine phosphocarrier protein (HPr), and of membrane-bound sugar specific permeases (enzymes II). Each enzyme II (EII) complex consists of one or two hydrophobic integral membrane domains (domains C and D) and two hydrophilic domains (domains A and B). EII complexes may exist as distinct proteins or as a single multidomain protein. The PTS catalyzes the uptake of carbohydrates and their conversion into their respective phosphoesters during transport. There are four successive phosphoryl transfers in the PTS. Initial autophosphorylation of EI, using PEP as a substrate, is followed by transfer of the phosphoryl group from EI to HPr. EIIA catalyzes the self-phosphoryl transfer from HPr after which the phosphoryl group is transferred to histidine or cysteine residues of EIIB. The sugar is transported through the membrane-bound EIIC and is phosphorylated by the appropriate sugar-specific EIIB.

Interactions and regulation (reference wiring, genes placed by orthology):
Key: -> activation, -| inhibition, => induced expression, =| repressed expression, --- binding, -+- dissociation, ..> indirect effect, -/- lost interaction, ... state change.
D650_24010 [ptsI] -> D650_24020 [ptsH] (phosphorylation)
D650_24020 [ptsH] -> the complex of D650_24000 [crr] + D650_20120 [ptsG]; D650_11900 [nagE]; D650_24000 [crr]; D650_25630 [celB]; D650_26880 [mtlA]; the complex of D650_4100 [manZ]/D650_8270 [manZ] + D650_4110 [manY]/D650_8260 [manY] + D650_8240 [manXa]/D650_4120 [manX]; the complex of srlE + D650_26960 [srlB] + srlA; the complex of D650_1820 [ulaB] + D650_1780 [ulaC] + D650_1820 [ulaB]/D650_2070 [ulaB] (phosphorylation)
The complex of D650_24000 [crr] + D650_20120 [ptsG] is linked to D-Glucose 6-phosphate (relation type not given)
The complex of D650_4100 [manZ]/D650_8270 [manZ] + D650_4110 [manY]/D650_8260 [manY] + D650_8240 [manXa]/D650_4120 [manX] is linked to D-Mannose 6-phosphate (relation type not given)
D650_11900 [nagE] is linked to N-Acetyl-D-glucosamine 6-phosphate (relation type not given)
D650_24000 [crr] is linked to Maltose 6'-phosphate/D-Glucose 6-phosphate (relation type not given)
D650_24000 [crr] is linked to Arbutin 6-phosphate/Salicin 6-phosphate/6-Phospho-beta-D-glucosyl-(1,4)-D-glucose (relation type not given)
D650_24000 [crr] is linked to N-Acetylmuramic acid 6-phosphate (relation type not given)
D650_24000 [crr] is linked to alpha,alpha'-Trehalose 6-phosphate (relation type not given)
The complex of srlE + D650_26960 [srlB] + srlA is linked to Sorbitol 6-phosphate (relation type not given)
D650_26880 [mtlA] is linked to D-Mannitol 1-phosphate (relation type not given)
The complex of D650_1820 [ulaB] + D650_1780 [ulaC] + D650_1820 [ulaB]/D650_2070 [ulaB] is linked to L-Ascorbate 6-phosphate (relation type not given)
D650_25630 [celB] is linked to N,N'-Diacetylchitobiose 6'-phosphate/6-Phospho-beta-D-glucosyl-(1,4)-D-glucose (relation type not given)
D650_24010 [ptsI] -> D650_17330 [fruB]/D650_24020 [ptsH] (phosphorylation)
D650_17330 [fruB]/D650_24020 [ptsH] -> D650_17350 [fruA] (phosphorylation)
D-Glucose is linked to the complex of D650_24000 [crr] + D650_20120 [ptsG] (relation type not given)
D-Mannose is linked to the complex of D650_4100 [manZ]/D650_8270 [manZ] + D650_4110 [manY]/D650_8260 [manY] + D650_8240 [manXa]/D650_4120 [manX] (relation type not given)
D650_17340 [fruK] is linked to beta-D-Fructose 1,6-bisphosphate (relation type not given)
N-Acetyl-D-glucosamine is linked to D650_11900 [nagE] (relation type not given)
Maltose/D-Glucose is linked to D650_24000 [crr] (relation type not given)
Arbutin/Salicin/Cellobiose is linked to D650_24000 [crr] (relation type not given)
Nitrogen is linked to D650_6680 [ptsN] (relation type not given)
alpha,alpha-Trehalose is linked to D650_24000 [crr] (relation type not given)
N-Acetylmuramate is linked to D650_24000 [crr] (relation type not given)
D-Sorbitol is linked to the complex of srlE + D650_26960 [srlB] + srlA (relation type not given)
Mannitol is linked to D650_26880 [mtlA] (relation type not given)
Ascorbate is linked to the complex of D650_1820 [ulaB] + D650_1780 [ulaC] + D650_1820 [ulaB]/D650_2070 [ulaB] (relation type not given)
Cellobiose/Chitobiose is linked to D650_25630 [celB] (relation type not given)

Genes:
D650_24010: phosphoenolpyruvate-protein phosphotransferase PtsI [K08483; EC 2.7.3.9]
D650_24020: HPr family phosphocarrier protein [K02784]
D650_24000: PTS glucose transporter subunit IIA [K02777; EC 2.7.1.-]
D650_20120: PTS glucose transporter subunit IIB [K02779; EC 2.7.1.199]
D650_11900: PTS glucose transporter subunit IIBC [K02804; EC 2.7.1.193]
D650_26880: PTS mannitol transporter subunit IICBA [K02800; EC 2.7.1.197]
D650_25630: PTS fructose transporter subunit IIC [K02761]
D650_8240: PTS beta-glucoside transporter subunit IIA [K02793; EC 2.7.1.191]
D650_4120: PTS mannose transporter subunit IIAB [K02794; EC 2.7.1.191]
D650_4110: PTS mannose/fructose/sorbose transporter subunit IIC [K02795]
D650_8260: PTS sugar transporter subunit IIC [K02795]
D650_4100: PTS mannose transporter subunit IID [K02796]
D650_8270: PTS mannose transporter subunit IID [K02796]
D650_26960: PTS glucitol/sorbitol transporter subunit IIA [K02781; EC 2.7.1.198]
srlE (D650_26970): PTS glucitol/sorbitol transporter subunit IIB [K02782; EC 2.7.1.198]
srlA (D650_26980): PTS glucitol/sorbitol transporter subunit IIC [K02783]
D650_1780: PTS ascorbate-specific transporter subunit IIA [K02821; EC 2.7.1.194]
D650_1820: PTS ascorbate-specific subunit IIBC [K02822, K03475; EC 2.7.1.194]
D650_2070: PTS mannitol transporter subunit IIB [K02822; EC 2.7.1.194]
D650_17330: bifunctional PTS fructose transporter subunit IIA/HPr protein [K11183; EC 2.7.1.202]
D650_17350: PTS fructose transporter subunit EIIBC [K02770; EC 2.7.1.202]
D650_17340: 1-phosphofructokinase [K00882; EC 2.7.1.56]
D650_6680: PTS sugar transporter subunit IIA [K02806; EC 2.7.1.-]

Compounds on the reference map, across all species:
Pyruvate; D-Glucose; Ascorbate; Phosphoenolpyruvate; Sucrose; D-Glucose 6-phosphate; D-Fructose; D-Galactose; N-Acetyl-D-glucosamine; D-Mannose; Cellobiose; Maltose; Lactose; D-Mannose 6-phosphate; D-Glucosamine; D-Glucosamine 6-phosphate; D-Fructose 1,6-bisphosphate; N-Acetyl-D-glucosamine 6-phosphate; Mannitol; D-Mannitol 1-phosphate; alpha,alpha'-Trehalose 6-phosphate; Nitrogen; D-Sorbitol; alpha,alpha-Trehalose; D-Fructose 1-phosphate; Sorbitol 6-phosphate; D-Galactose 6-phosphate; N-Acetyl-D-galactosamine; Salicin; Sorbose; Chitobiose; Galactitol; D-Glucoside; D-Galactosamine; N-Acetylmuramate; Sorbose 1-phosphate; Maltose 6'-phosphate; 2-Amino-2-deoxy-D-gluconate; 6-Phospho-beta-D-glucosyl-(1,4)-D-glucose; Lactose 6'-phosphate; Arbutin; Arbutin 6-phosphate; Salicin 6-phosphate; Galactitol 1-phosphate; N-Acetyl-D-galactosamine 6-phosphate; D-Galactosamine 6-phosphate; 2-O-(alpha-D-Mannosyl)-D-glycerate; L-Ascorbate 6-phosphate; Fructoselysine; Fructoselysine 6-phosphate; Sucrose 6-phosphate; N-Acetylmuramic acid 6-phosphate; 2-O-(6-Phospho-alpha-mannosyl)-D-glycerate; D-Glucosaminate-6-phosphate; Glucoselysine; Glucoselysine-6-phosphate; N,N'-Diacetylchitobiose 6'-phosphate

Related pathways:
Fructose and mannose metabolism
